Protein modification > phosphorylation > CAMK protein kinase superfamily > protein kinase (PEPRK)
Triticum aestivum, MapMan bin assignment (PLAZA 5.0)

Identifier: 18.4.5.6
Parent bin: Protein modification > phosphorylation > CAMK protein kinase superfamily

Genes assigned to this bin (5):
- LOC123120619 (serine/threonine-protein kinase PEPKR2)
- LOC123112255 (serine/threonine-protein kinase PEPKR2)
- LOC123088264 (uncharacterized LOC123088264)
- LOC123104028 (serine/threonine-protein kinase PEPKR2)
- LOC123163997 (calcium-dependent protein kinase 26)
